1,6-anhydro-N-acetylmuramate degradation in Enhydrobacter aerosaccus

Class: Amino-sugar metabolism. Proteins placed by automatic annotation (unreviewed entries).

Member: anhydro-N-acetylmuramic acid kinase (EC 2.7.1.170). Genes: anmK (SAMN02745126_01590, A0A1T4LK58)
  1,6-anhydro-N-acetyl-beta-muramate + ATP + H2O = N-acetyl-D-muramate 6-phosphate + ADP + H(+) [RHEA:24952]
